GMP biosynthesis in Nitrococcus mobilis Nb-231

Class: Purine metabolism. Proteins placed by automatic annotation (unreviewed entries).

Sub-pathway: GMP from XMP (L-Gln route)
Step 1 of 1: GMP synthase (glutamine-hydrolyzing) (EC 6.3.5.2). Genes: guaA (NB231_00490, A4BV69)
  XMP + L-glutamine + ATP + H2O = GMP + L-glutamate + AMP + diphosphate + 2 H(+) [RHEA:11680]
